Arachidonic acid metabolism - Scomber scombrus (Atlantic mackerel)
KEGG pathway ssco00590
Organism: Scomber scombrus (Atlantic mackerel) (Eukaryotes > Animals > Fishes > other Teleostei)
Projected from a reference pathway through KEGG orthologs, so not all of it need apply to this organism.
Class: Metabolism > Lipid metabolism

## Reactions
* Phosphatidylcholine <=> Arachidonate. Phosphatidylcholine + H2O <=> 1-Acyl-sn-glycero-3-phosphocholine + Arachidonate (R01317, EC 3.1.1.4). Catalysed by secretory phospholipase A2: pla2g1b (133978504), 133991188, pla2g12b (133991720), pla2g12a (133992682), 133994938, pla2g3 (133995190), 133995485, pla2g10 (134000168); phospholipase B1, membrane-associated: 133997378, 134001190; cytosolic phospholipase A2: pla2g4ab (133985050), 133999783, 134000062; calcium-independent phospholipase A2: pla2g6 (133996324); HRAS-like suppressor 3: plaat1l (133976318), 133985421, 133985422, 133985423, 133985986, 133986233, 133986378, 134000907.
* Arachidonate => Prostaglandin G2. Arachidonate + 2 Oxygen <=> Prostaglandin G2 (R01590, EC 1.14.99.1). Catalysed by prostaglandin-endoperoxide synthase 1: ptgs1 (133979272), 133995291; prostaglandin-endoperoxide synthase 2: ptgs2b (133984357).
* Prostaglandin G2 => Prostaglandin H2. Prostaglandin H2 + Acceptor + H2O <=> Prostaglandin G2 + Reduced acceptor (R00073, EC 1.14.99.1). Catalysed by prostaglandin-endoperoxide synthase 1: ptgs1, 133995291; prostaglandin-endoperoxide synthase 2: ptgs2b.
* Prostaglandin F2alpha => 15-Keto-prostaglandin F2alpha. Prostaglandin F2alpha + NAD+ <=> 15-Keto-prostaglandin F2alpha + NADH + H+ (R02683, EC 1.1.1.141). Catalysed by 15-hydroxyprostaglandin dehydrogenase (NAD): hpgd (133988575), zgc:56585 (133993827), 133993828.
* Prostaglandin H2 <=> Prostaglandin E2 (R02265, EC 5.3.99.3). Catalysed by microsomal prostaglandin-E synthase 2: ptgesl (133978735); microsomal prostaglandin-E synthase 1: ptges (133995598); cytosolic prostaglandin-E synthase: ptges3b (133988091), ptges3a (133988153).
* Prostaglandin E2 => (5Z,13E)-11alpha-Hydroxy-9,15-dioxoprost-5,13-dienoate. Prostaglandin E2 + NAD+ <=> (5Z,13E)-11alpha-Hydroxy-9,15-dioxoprost-5,13-dienoate + NADH + H+ (R02580, EC 1.1.1.141). Catalysed by 15-hydroxyprostaglandin dehydrogenase (NAD): hpgd, zgc:56585, 133993828.
* (5Z,13E)-11alpha-Hydroxy-9,15-dioxoprost-5,13-dienoate => (5Z)-11alpha-Hydroxy-9,15-dioxoprostanoate. (5Z)-11alpha-Hydroxy-9,15-dioxoprostanoate + NAD+ <=> (5Z,13E)-11alpha-Hydroxy-9,15-dioxoprost-5,13-dienoate + NADH + H+ (R04556, EC 1.3.1.48). Catalysed by prostaglandin reductase 3: 133982879; prostaglandin reductase 1: 134005789; prostaglandin reductase 2: ptgr2 (134001406).
* (5Z,13E)-11alpha-Hydroxy-9,15-dioxoprost-5,13-dienoate => (5Z)-11alpha-Hydroxy-9,15-dioxoprostanoate. (5Z)-11alpha-Hydroxy-9,15-dioxoprostanoate + NADP+ <=> (5Z,13E)-11alpha-Hydroxy-9,15-dioxoprost-5,13-dienoate + NADPH + H+ (R04557, EC 1.3.1.48). Catalysed by prostaglandin reductase 3: 133982879; prostaglandin reductase 1: 134005789; prostaglandin reductase 2: ptgr2.
* Prostaglandin E2 => Prostaglandin F2alpha. Prostaglandin F2alpha + NADP+ <=> Prostaglandin E2 + NADPH + H+ (R02581, EC 1.1.1.184, 1.1.1.189). Catalysed by carbonyl reductase 1: cbr1 (133992086).
* Prostaglandin H2 <=> Prostaglandin D2 (R02266, EC 5.3.99.2). Catalysed by prostaglandin-H2 D-isomerase: ptgdsb.1 (134002395).
* Prostaglandin H2 <=> Prostaglandin I2 (R02267, EC 5.3.99.4). Catalysed by prostacyclin synthase: ptgis (133977715), 133977776.
* Prostaglandin H2 <=> Thromboxane A2 (R02268, EC 5.3.99.5). Catalysed by thromboxane-A synthase: tbxas1 (133981498).
* Prostaglandin H2 => Prostaglandin F2alpha. Thioredoxin + Prostaglandin H2 <=> Thioredoxin disulfide + Prostaglandin F2alpha (R09506, EC 1.11.1.20). Catalysed by prostamide/prostaglandin F2alpha synthase: prxl2b (133977707).
* Arachidonate => 15(S)-HPETE. Arachidonate + Oxygen <=> 15(S)-HPETE (R01593, EC 1.13.11.33). Catalysed by arachidonate 15-lipoxygenase (second type) / 8-lipoxygenase (S-type): 133988284, 133988292, zgc:152891 (133993619), 134006562.
* 15(S)-HPETE => (15S)-15-Hydroxy-5,8,11-cis-13-trans-eicosatetraenoate. 2 Glutathione + 15(S)-HPETE <=> Glutathione disulfide + (15S)-15-Hydroxy-5,8,11-cis-13-trans-eicosatetraenoate + H2O (R07035, EC 1.11.1.12). Catalysed by phospholipid-hydroperoxide glutathione peroxidase: gpx4a (133984601), 133990330.
* Arachidonate => 5(S)-HPETE. Arachidonate + Oxygen <=> 5(S)-HPETE (R01595, EC 1.13.11.34). Catalysed by arachidonate 5-lipoxygenase: alox5a (133991598).
* 5(S)-HPETE => Leukotriene A4. 5(S)-HPETE <=> Leukotriene A4 + H2O (R03058, EC 1.13.11.34). Catalysed by arachidonate 5-lipoxygenase: alox5a.
* Leukotriene A4 => Leukotriene B4. Leukotriene A4 + H2O <=> Leukotriene B4 (R03057, EC 3.3.2.6). Catalysed by leukotriene-A4 hydrolase: lta4h (134004626).
* Leukotriene B4 => 12-Keto-leukotriene B4. Leukotriene B4 + NAD+ <=> 12-Keto-leukotriene B4 + H+ + NADH (R03863, EC 1.3.1.48). Catalysed by prostaglandin reductase 3: 133982879; prostaglandin reductase 1: 134005789; prostaglandin reductase 2: ptgr2.
* Leukotriene B4 => 12-Keto-leukotriene B4. Leukotriene B4 + NADP+ <=> 12-Keto-leukotriene B4 + H+ + NADPH (R03864, EC 1.3.1.48). Catalysed by prostaglandin reductase 3: 133982879; prostaglandin reductase 1: 134005789; prostaglandin reductase 2: ptgr2.
* Leukotriene A4 => Leukotriene C4. Leukotriene A4 + Glutathione <=> Leukotriene C4 (R03059, EC 4.4.1.20). Catalysed by leukotriene-C4 synthase: ltc4s (133985991).
* Leukotriene C4 => Leukotriene D4. Leukotriene C4 + H2O <=> Leukotriene D4 + L-Glutamate (R09875, EC 3.4.19.14). Catalysed by gamma-glutamyltranspeptidase / glutathione hydrolase / leukotriene-C4 hydrolase: ggt5a (133979456), ggt1b (133995336), ggt5b (133995351).
* 5(S)-HPETE => 5(S)-HETE. 2 Glutathione + 5(S)-HPETE <=> Glutathione disulfide + 5(S)-HETE + H2O (R07034, EC 1.11.1.12). Catalysed by phospholipid-hydroperoxide glutathione peroxidase: gpx4a, 133990330.
* Arachidonate => 12(S)-HPETE. Arachidonate + Oxygen <=> 12(S)-HPETE (R01596, EC 1.13.11.31). Catalysed by arachidonate 12-lipoxygenase: alox12 (134005423).
* 12(S)-HPETE <=> Hepoxilin A3 (R07039, EC 5.4.4.7). Catalysed by hydroperoxy icosatetraenoate dehydratase/isomerase: 133997614, 133997727.
* 12(S)-HPETE <=> Hepoxilin B3 (R07040, EC 5.4.4.7). Catalysed by hydroperoxy icosatetraenoate dehydratase/isomerase: 133997614, 133997727.
* 12(S)-HPETE => 12(S)-HETE. 2 Glutathione + 12(S)-HPETE <=> Glutathione disulfide + 12(S)-HETE + H2O (R13043, EC 1.11.1.12). Catalysed by phospholipid-hydroperoxide glutathione peroxidase: gpx4a, 133990330.
* 12(S)-HPETE => 12-OxoETE. 12(S)-HPETE <=> 12-OxoETE + H2O (R13045, EC 4.2.1.152). Catalysed by hydroperoxy icosatetraenoate dehydratase/isomerase: 133997614, 133997727.
* 12(R)-HPETE => 12-OxoETE. 12(R)-HPETE <=> 12-OxoETE + H2O (R13044, EC 4.2.1.152). Catalysed by hydroperoxy icosatetraenoate dehydratase/isomerase: 133997614, 133997727.
* Arachidonate => 20-HETE. Arachidonate + [Reduced NADPH---hemoprotein reductase] + Oxygen <=> 20-HETE + [Oxidized NADPH---hemoprotein reductase] + H2O (R07041, EC 1.14.14.80). Catalysed by long-chain fatty acid omega-monooxygenase: cyp2u1 (133996166).
* Arachidonate => 19(S)-HETE. Arachidonate + [Reduced NADPH---hemoprotein reductase] + Oxygen <=> 19(S)-HETE + [Oxidized NADPH---hemoprotein reductase] + H2O (R07046, EC 1.14.14.80). Catalysed by long-chain fatty acid omega-monooxygenase: cyp2u1.
* 14,15-EET => 14,15-DHET. 14,15-EET + H2O <=> 14,15-DHET (R07108, EC 3.3.2.10). Catalysed by soluble epoxide hydrolase / lipid-phosphate phosphatase: ephx2 (133976297).
* 11,12-EET => 11,12-DHET. 11,12-EET + H2O <=> 11,12-DHET (R07109, EC 3.3.2.10). Catalysed by soluble epoxide hydrolase / lipid-phosphate phosphatase: ephx2.
* 8,9-EET => 8,9-DHET. 8,9-EET + H2O <=> 8,9-DHET (R07110, EC 3.3.2.10). Catalysed by soluble epoxide hydrolase / lipid-phosphate phosphatase: ephx2.
* 5,6-EET => 5,6-DHET. 5,6-EET + H2O <=> 5,6-DHET (R07111, EC 3.3.2.10). Catalysed by soluble epoxide hydrolase / lipid-phosphate phosphatase: ephx2.
* Arachidonate => 8(S)-HPETE. Arachidonate + Oxygen <=> 8(S)-HPETE (R07053, EC 1.13.11.-). Catalysed by arachidonate 15-lipoxygenase (second type) / 8-lipoxygenase (S-type): 133988284, 133988292, zgc:152891, 134006562.
